Glycolysis in Cyclobacterium qasimii M12 11B
Subsystem of EMBL GEMs Cyclobacterium qasimii M12 11B, a genome-scale metabolic model of Cyclobacterium qasimii M12 11B. It holds 3 reactions and 3 genes.
The model file names no subsystems; reactions are grouped by the subsystem or pathway that their identifiers have in BiGG, VMH, KEGG or MetaCyc, so a group may be only a fragment of its pathway.

1. Dehydrogluconokinase (2DHGLCK), EC 2.7.1.13
   ATP + 2 H+ + 2-Dehydro-D-gluconate → ADP + 6-Phospho-2-dehydro-D-gluconate  (cytosol)

2. Phosphogluconate 2 dehydrogenase (PGLCNDH), EC 1.1.1.43
   NADPH + 6-Phospho-2-dehydro-D-gluconate ⇌ 6-Phospho-D-gluconate + 2 H+ + NADP+  (cytosol)
   Genes: WP_020892758.1

3. GADktpp, EC 1.1.99.3
   FAD [cytosol] + D-Gluconate [periplasm] ⇌ FADH2 [cytosol] + 2-Dehydro-D-gluconate [periplasm]
   Genes: WP_020893456.1 and WP_081652434.1